Organism: Panicum hallii
Source: MapMan bin assignment (PLAZA 5.0)

Genes assigned to this bin (1):
- Pahal.5G118600

MapMan bin: Protein biosynthesis > ribosome biogenesis > small ribosomal subunit (SSU) > SSU processome > pre-40S ribosomal subunit nuclear assembly > assembly factor (UTP11)
Identifier: 17.1.3.2.1.12
Parent bin: Protein biosynthesis > ribosome biogenesis > small ribosomal subunit (SSU) > SSU processome > pre-40S ribosomal subunit nuclear assembly
